Lysine biosynthesis - Halalkalicoccus jeotgali
KEGG pathway hje00300
Organism: Halalkalicoccus jeotgali (Prokaryotes > Archaea > Methanobacteriota > Halalkalicoccus)
The steps and any description are KEGG's general ones. This genome's genes are matched to them by orthology.
Class: Metabolism > Amino acid metabolism

## Lysine biosynthesis, succinyl-DAP pathway, aspartate => lysine (module M00016, partly present)
1) L-Aspartate => 4-Phospho-L-aspartate. ATP + L-Aspartate <=> ADP + 4-Phospho-L-aspartate (R00480, EC 2.7.2.4). Catalysed by aspartate kinase: HacjB3_00680.
2) 4-Phospho-L-aspartate => L-Aspartate 4-semialdehyde. L-Aspartate 4-semialdehyde + Orthophosphate + NADP+ <=> 4-Phospho-L-aspartate + NADPH + H+ (R02291, EC 1.2.1.11). Catalysed by aspartate-semialdehyde dehydrogenase: HacjB3_07040.
3) L-Aspartate 4-semialdehyde => (2S,4S)-4-Hydroxy-2,3,4,5-tetrahydrodipicolinate. L-Aspartate 4-semialdehyde + Pyruvate <=> (2S,4S)-4-Hydroxy-2,3,4,5-tetrahydrodipicolinate + H2O (R10147, EC 4.3.3.7). Catalysed by 4-hydroxy-tetrahydrodipicolinate synthase: HacjB3_05835, HacjB3_13820, HacjB3_17081.
4) (2S,4S)-4-Hydroxy-2,3,4,5-tetrahydrodipicolinate => 2,3,4,5-Tetrahydrodipicolinate. 2,3,4,5-Tetrahydrodipicolinate + NAD+ + H2O <=> (2S,4S)-4-Hydroxy-2,3,4,5-tetrahydrodipicolinate + NADH + H+ (R04198, EC 1.17.1.8). Catalysed by 4-hydroxy-tetrahydrodipicolinate reductase: HacjB3_13815. Alternatively: 2,3,4,5-Tetrahydrodipicolinate + NADP+ + H2O <=> (2S,4S)-4-Hydroxy-2,3,4,5-tetrahydrodipicolinate + NADPH + H+ (R04199, EC 1.17.1.8). Catalysed by 4-hydroxy-tetrahydrodipicolinate reductase: HacjB3_13815.
5) 2,3,4,5-Tetrahydrodipicolinate => N-Succinyl-2-L-amino-6-oxoheptanedioate. Succinyl-CoA + 2,3,4,5-Tetrahydrodipicolinate + H2O <=> CoA + N-Succinyl-2-L-amino-6-oxoheptanedioate (R04365, EC 2.3.1.117). Catalysed by 2,3,4,5-tetrahydropyridine-2,6-dicarboxylate N-succinyltransferase: dapD (HacjB3_13810).
6) N-Succinyl-2-L-amino-6-oxoheptanedioate <=> N-Succinyl-LL-2,6-diaminoheptanedioate. Reaction R04475. No gene is listed for this step.
7) N-Succinyl-LL-2,6-diaminoheptanedioate => LL-2,6-Diaminoheptanedioate. N-Succinyl-LL-2,6-diaminoheptanedioate + H2O <=> Succinate + LL-2,6-Diaminoheptanedioate (R02734, EC 3.5.1.18). Catalysed by succinyl-diaminopimelate desuccinylase: HacjB3_13795.
8) LL-2,6-Diaminoheptanedioate <=> meso-2,6-Diaminoheptanedioate (R02735, EC 5.1.1.7). Catalysed by diaminopimelate epimerase: HacjB3_13800.
9) meso-2,6-Diaminoheptanedioate => L-Lysine. meso-2,6-Diaminoheptanedioate <=> L-Lysine + CO2 (R00451, EC 4.1.1.20). Catalysed by diaminopimelate decarboxylase: HacjB3_13805.

## Lysine biosynthesis, mediated by LysW, 2-aminoadipate => lysine (module M00031, partly present)
1) L-2-Aminoadipate => LysW-gamma-L-alpha-aminoadipate. Reaction R09775. No gene is listed for this step.
2) LysW-gamma-L-alpha-aminoadipate => LysW-gamma-L-alpha-aminoadipyl 6-phosphate. LysW-gamma-L-alpha-aminoadipate + ATP <=> LysW-gamma-L-alpha-aminoadipyl 6-phosphate + ADP (R09776, EC 2.7.2.17). Catalysed by [amino group carrier protein]-L-2-aminoadipate/L-glutamate 6-kinase: HacjB3_00980.
3) LysW-gamma-L-alpha-aminoadipyl 6-phosphate => LysW-gamma-L-alpha-aminoadipate 6-semialdehyde. LysW-gamma-L-alpha-aminoadipyl 6-phosphate + NADPH + H+ <=> LysW-gamma-L-alpha-aminoadipate 6-semialdehyde + NADP+ + Orthophosphate (R09777, EC 1.2.1.103). Catalysed by [amino group carrier protein]-6-phospho-L-2-aminoadipate/5-phospho-L-glutamate reductase: argC (HacjB3_00985).
4) LysW-gamma-L-alpha-aminoadipate 6-semialdehyde => LysW-gamma-L-lysine. LysW-gamma-L-alpha-aminoadipate 6-semialdehyde + L-Glutamate <=> LysW-gamma-L-lysine + 2-Oxoglutarate (R09778, EC 2.6.1.118). Catalysed by [amino-group carrier protein]-gamma-(L-lysyl/L-ornithyl)-L-glutamate aminotransferase: HacjB3_00975.
5) LysW-gamma-L-lysine => L-Lysine. LysW-gamma-L-lysine + H2O <=> L-Lysine + alpha-Aminoadipate carrier protein LysW (R09779, EC 3.5.1.130). Catalysed by [amino group carrier protein]-lysine/ornithine hydrolase: HacjB3_00970.

## Further reactions
- L-Homoserine <=> L-Aspartate 4-semialdehyde. L-Homoserine + NAD+ <=> L-Aspartate 4-semialdehyde + NADH + H+ (R01773, EC 1.1.1.3). Catalysed by homoserine dehydrogenase: HacjB3_15185.
- L-Homoserine <=> L-Aspartate 4-semialdehyde. L-Homoserine + NADP+ <=> L-Aspartate 4-semialdehyde + NADPH + H+ (R01775, EC 1.1.1.3). Catalysed by homoserine dehydrogenase: HacjB3_15185.

## Other genes on the map
- HacjB3_00995: lysine biosynthesis protein LysW [K05826]
